# MYB13 targets

Organism: Arabidopsis thaliana
Source: PlantRegMap
Method: promoter motif matches that lie in conserved elements or pass the FunTFBS conservation filter

Targets with a functional binding site (FunTFBS) (113):
AT1G17200, AT5G61970, UBC8, IMS1, XPL1, AT1G58170, FRS4, FBA8, TSB1, 4CL3, APX1, CYP83B1, PAL1, AT4G31136, TUB5, 4CL1, RALFL31, AT5G41690, SHP1, BCE2, AT3G02910, APK, HOG1, BOU, MTHFR1,
AT2G45300, FLA9, AT3G50040, CCoAOMT1, AT3G48450, RHA1, DFR, HCT, SAHH2, AT1G04200, ADT5, ROPGAP3, GLDP1, AT1G07885, CSLA11, AT3G13070, AT3G27110, DJ1F, HSP93-III, RAD52-2, AT1G22410, SOS5, NIP4;1, NPY4, AT1G20950,
AT2G04400, AK-HSDH I, AT3G06390, AT5G14150, EMB3119, AT1G12460, AT1G09500, SOS3, NTRC, RALFL32, AT2G41170, C4H, ZAT, AT4G26390, AT1G62000, ERD9, AT5G14160, CYP77B1, GLDP2, AT3G58450, MAT3, AT2G35120, BZIP27, SRG1, AT1G33700,
AT3G04780, IAA10, PHT4;2, AT5G46810, AT5G26600, CYP83A1, AT5G60720, AT1G24230, AT1G09575, AT5G42860, AT4G39530, PTI1-4, AT5G14980, AT3G13820, EMB1144, SHM2, AT3G48880, FMO GS-OX3, AT1G63295, VRN1, AT5G24760, NAC071, AT4G39235, MEE32, CBL9,
AT3G17998, AT4G26385, SK1, CYCB2;4, CRK11, AT4G39230, AT5G53570, AT2G17630, PDE345, ABCG32, TPR3, ENO1, PSAT

Targets with a motif in a conserved element (298):
PELPK2, scpl10, AT3G23145, AT2G18890, AT1G12000, AQI, AT1G24600, HSF A4A, LAC1, CINV1, MYB84, AT5G01780, HSP23.6-MITO, HSF4, AT1G29880, AT2G43760, AT4G39930, MIRO3, COR27, CIPK7, AT3G61550, AT4G12050, GYRB1, AT5G05220, AT5G20700,
AT2G42360, ABCG23, AT1G04360, NHD1, AT4G28290, AT1G48860, AT3G08640, AT2G13422, SK2, AT5G10525, AT5G44360, CYP98A3, CHY1, EXO70A1, AT1G19340, CUE1, AT5G26730, PP2-A11, BCAT-1, AT3G58000, MYB79, ACI1, GRP23, AT4G11390, AT1G68850,
AT5G09910, MTHFR2, AT2G43420, AT1G16350, AT3G11640, AT2G40435, AKN2, ATR2, AT5G50660, AT5G65533, AT2G33850, AT1G52565, DML2, BHLH101, AT1G18735, AT3G08630, ACO1, AT1G29540, AT4G05091, AT3G03160, iPGAM1, AT5G54530, SRS2, AT5G42620, WRKY45,
AGP22, SHR, PELPK1, GLN1;4, APC2, GLU2, PAB8, AT5G12300, AT5G63300, AT4G38080, UNE18, AT5G54400, AT2G07714, LAC11, MAPR3, BGLU46, AT1G31040, AT3G06962, scpl46, IQD13, pPLAIIIbeta, AT3G01810, KCS10, MYB4, AT2G35390,
AT3G20898, SSL3, MKP2, ATKDSA2, MDAR1, ABCI20, AT1G20770, CESA2, CCR1, AT1G70340, TCP20, HAT22, SOT17, AT5G03510, AT5G57181, AT4G39970, AT5G27400, ADT4, ULT1, AT2G44310, AT2G46320, AT5G01175, AT3G07185, GASA1, AT2G44730,
AT1G65481, CAC3, HEC3, CLE2, AT1G18990, MC2, AT1G61050, TCP8, AT4G18500, HB-3, AT3G61950, AT2G41440, AT1G76550, ZTL, AT5G14530, AT3G61690, AT4G11385, AT2G25169, TO2, AT1G04670, TT5, GLC, AT5G16660, AT1G01890, AT1G26200,
AT2G15300, CARAB-AK-LYS, NAC096, ATMG00660, ATN1, AT1G72200, GNL2, AT3G61947, PAL2, Tic20-II, iqd17, AT4G34960, AT5G22020, YLS5, AT3G55720, AT2G36510, AT1G20760, MGDC, PNC1, TRA2, AT5G27410, AT5G05840, XTR6, AT2G36210, OASB,
AT1G06550, nad4, AT2G18320, AT2G18310, PSK2, AT5G22794, TIM, AT4G31450, AT5G14410, CYP735A2, CGL1, AT1G09440, AT3G03990, AT5G56840, AT3G20390, AT2G07718, ATMG00590, REME1, AT1G17744, CAD5, SAUL1, AT3G48185, KAT5, AT2G03505, CKB4,
AT3G03150, bHLH071, AT1G06560, MAMI, BAT5, AT3G03550, AT4G01870, SAC3C, TSB2, PID, PDE320, AT5G50560, AT1G08710, AT1G07100, MIR171c, AT1G67470, AT5G17010, PRA1.G2, IQD23, AT4G38215, AT5G12400, AT2G43390, AT1G73240, AT1G31720, PCME,
AT5G38314, SFR2, ATMG01050, CB5-B, AT3G33530, AT3G56830, MYB1, AT1G67460, NIP7;1, FQR1, AT5G07640, SHS1, AT4G25030, AT2G36500, AT2G30540, ALDH3I1, AT2G17240, AT1G30475, ATRAD17, AT3G08636, DPA4, AT5G15880, GAUT4, AT5G51580, AT2G45290,
AT3G11490, AT1G47530, AT2G01010, SFR6, AT1G28680, AT3G41768, CSLC5, AT2G07672, AT5G02280, AT1G49580, MYB65, ETFQO, AT5G50370, AT5G66580, LAX3, AT2G38025, AT1G16510, TRM30, Cpn60beta3, AT5G51812, AT1G80360, AT2G44300, AT5G19390, AT3G17410, GolS1,
AT4G38250, AT1G05310, AT2G38780, AT3G11210, AT3G59300, UMAMIT25, AT2G29600, AT3G27570, AT3G13686, AT2G46910, AT5G66120, RWA4, Tic20-IV, ADK1, AT3G43110, AT2G44304, DIR6, AT4G17810, AT2G05530, AT2G47844, AT4G36988, WRKY15, AT4G39925

Transcription factor gene: AT1G06180
Family: MYB
Product: myb domain protein 13
